L-histidine biosynthesis in Rarobacter faecitabidus

Class: Amino-acid biosynthesis. Proteins placed by automatic annotation (unreviewed entries).

Sub-pathway: L-histidine from 5-phospho-alpha-D-ribose 1-diphosphate
Step 1 of 9: ATP phosphoribosyltransferase (EC 2.4.2.17). Genes: hisG (FB461_0887, A0A542ZVJ7)
  1-(5-phospho-beta-D-ribosyl)-ATP + diphosphate = 5-phospho-alpha-D-ribose 1-diphosphate + ATP [RHEA:18473]
Step 2 of 9: phosphoribosyl-ATP diphosphatase (EC 3.6.1.31). Genes: hisE (FB461_0886, A0A542ZVJ5)
  1-(5-phospho-beta-D-ribosyl)-ATP + H2O = 1-(5-phospho-beta-D-ribosyl)-5'-AMP + diphosphate + H(+) [RHEA:22828]
Step 3 of 9: phosphoribosyl-AMP cyclohydrolase (EC 3.5.4.19); phosphoribosyl-ATP diphosphatase (EC 3.6.1.31). Genes: hisI (FB461_0925, A0A542ZVT6)
  1-(5-phospho-beta-D-ribosyl)-5'-AMP + H2O = 1-(5-phospho-beta-D-ribosyl)-5-[(5-phospho-beta-D-ribosylamino)methylideneamino]imidazole-4-carboxamide [RHEA:20049]
  1-(5-phospho-beta-D-ribosyl)-ATP + H2O = 1-(5-phospho-beta-D-ribosyl)-5'-AMP + diphosphate + H(+) [RHEA:22828]
Step 4 of 9: 1-(5-phosphoribosyl)-5-[(5-phosphoribosylamino)methylideneamino]imidazole-4-carboxamide isomerase (EC 5.3.1.16). Genes: hisA (FB461_1109, A0A542ZWN4)
  1-(5-phospho-beta-D-ribosyl)-5-[(5-phospho-beta-D-ribosylamino)methylideneamino]imidazole-4-carboxamide = 5-[(5-phospho-1-deoxy-D-ribulos-1-ylimino)methylamino]-1-(5-phospho-beta-D-ribosyl)imidazole-4-carboxamide [RHEA:15469]
Step 5 of 9: imidazole glycerol-phosphate synthase (EC 4.3.2.10). Genes: hisF (FB461_0926, A0A542ZVN2)
  5-[(5-phospho-1-deoxy-D-ribulos-1-ylimino)methylamino]-1-(5-phospho-beta-D-ribosyl)imidazole-4-carboxamide + L-glutamine = D-erythro-1-(imidazol-4-yl)glycerol 3-phosphate + 5-amino-1-(5-phospho-beta-D-ribosyl)imidazole-4-carboxamide + L-glutamate + H(+) [RHEA:24793]
Step 5 of 9: imidazole glycerol-phosphate synthase (EC 4.3.2.10); glutaminase (EC 3.5.1.2). Genes: hisH (FB461_1110, A0A542ZW80)
  5-[(5-phospho-1-deoxy-D-ribulos-1-ylimino)methylamino]-1-(5-phospho-beta-D-ribosyl)imidazole-4-carboxamide + L-glutamine = D-erythro-1-(imidazol-4-yl)glycerol 3-phosphate + 5-amino-1-(5-phospho-beta-D-ribosyl)imidazole-4-carboxamide + L-glutamate + H(+) [RHEA:24793]
  L-glutamine + H2O = L-glutamate + NH4(+) [RHEA:15889]
Step 6 of 9: imidazoleglycerol-phosphate dehydratase (EC 4.2.1.19). Genes: hisB (FB461_1112, A0A542ZW64)
  D-erythro-1-(imidazol-4-yl)glycerol 3-phosphate = 3-(imidazol-4-yl)-2-oxopropyl phosphate + H2O [RHEA:11040]
Step 7 of 9: histidinol-phosphate transaminase (EC 2.6.1.9). Genes: hisC (FB461_1113, A0A542ZW62)
  L-histidinol phosphate + 2-oxoglutarate = 3-(imidazol-4-yl)-2-oxopropyl phosphate + L-glutamate [RHEA:23744]
Step 8 of 9: histidinol-phosphatase (EC 3.1.3.15). Genes: FB461_0415 (A0A542ZUJ8)
  L-histidinol phosphate + H2O = L-histidinol + phosphate [RHEA:14465]
Step 9 of 9: histidinol dehydrogenase (EC 1.1.1.23). Genes: hisD (FB461_1114, A0A542ZW72)
  L-histidinol + 2 NAD(+) + H2O = L-histidine + 2 NADH + 3 H(+) [RHEA:20641]
